AGORA2 Clostridium hathewayi 12489931: Thiamine metabolism
Organism: Clostridium hathewayi 12489931
8 reactions and 13 genes.

reaction | equation | compartment | EC | gene rule | PMID
thiazole phosphate synthesis | ATP + L-cysteine + 1-deoxy-D-xylulose 5-phosphate + L-tyrosine => 4-Hydroxy-benzyl alcohol + 4-Methyl-5-(2-phosphoethyl)-thiazole + L-alanine + AMP + CO2 + H2O + H+ + Diphosphate | cytosol | - | (g.32467.CDS.2914) and (g.32467.CDS.1053 or g.32467.CDS.3853 or g.32467.CDS.2119) | -
thiamine-phosphate diphosphorylase | 2-Methyl-4-amino-5-hydroxymethylpyrimidine diphosphate + 4-Methyl-5-(2-phosphoethyl)-thiazole + H+ => Diphosphate + Thiamin monophosphate | cytosol | 2.5.1.3 | 999412.4.peg.1384 | -
thiamine-phosphate kinase | ATP + Thiamin monophosphate => ADP + Thiamine diphosphate | cytosol | 2.7.4.16 | g.32467.CDS.2107 | -
Thiamin Pyrophosphokinase (Ec 2.7.6.2) | ATP + Thiamin => AMP + H+ + Thiamine diphosphate | cytosol | 2.7.6.2 | g.32467.CDS.4686 | -
thiaminase | H2O + Thiamin => 4-Amino-5-hydroxymethyl-2-methylpyrimidine + 4-Methyl-5-(2-hydroxyethyl)-thiazole + H+ | cytosol | 3.5.99.2 | g.32467.CDS.1348 or g.32467.CDS.5368 or g.32467.CDS.6026 or g.32467.CDS.4334 | -
hydroxymethylpyrimidine kinase (ATP) | 4-Amino-5-hydroxymethyl-2-methylpyrimidine + ATP => 4-Amino-2-methyl-5-phosphomethylpyrimidine + ADP + H+ | cytosol | 2.7.1.49 | 999412.4.peg.1382 | -
phosphomethylpyrimidine kinase | 4-Amino-2-methyl-5-phosphomethylpyrimidine + ATP => 2-Methyl-4-amino-5-hydroxymethylpyrimidine diphosphate + ADP | cytosol | 2.7.4.7 | 999412.4.peg.1382 | -
hydroxyethylthiazole kinase | 4-Methyl-5-(2-hydroxyethyl)-thiazole + ATP => 4-Methyl-5-(2-phosphoethyl)-thiazole + ADP + H+ | cytosol | 2.7.1.50 | g.32467.CDS.1791 | -